Agmatine biosynthesis in Atopomonas hussainii

Class: Amine and polyamine biosynthesis. Proteins placed by automatic annotation (unreviewed entries).

Sub-pathway: agmatine from L-arginine
Step 1 of 1: arginine decarboxylase (EC 4.1.1.19). Genes: speA (SAMN05216214_11729, A0A1H7S7D1)
  L-arginine + H(+) = agmatine + CO2 [RHEA:17641]
